CTP biosynthesis via de novo pathway in Halogeometricum pallidum JCM 14848

Class: Pyrimidine metabolism. Proteins placed by automatic annotation (unreviewed entries).

Sub-pathway: UDP from UMP (UMPK route)
Step 1 of 1: UMP kinase (EC 2.7.4.22). Genes: pyrH (C474_03625, M0DEW6)
  UMP + ATP = UDP + ADP [RHEA:24400]

Sub-pathway: CTP from UDP
Step 2 of 2: CTP synthase (glutamine hydrolyzing) (EC 6.3.4.2). Genes: pyrG (C474_05880, M0DD87)
  UTP + L-glutamine + ATP + H2O = CTP + L-glutamate + ADP + phosphate + 2 H(+) [RHEA:26426]
  L-glutamine + H2O = L-glutamate + NH4(+) [RHEA:15889]
  UTP + NH4(+) + ATP = CTP + ADP + phosphate + 2 H(+) [RHEA:16597]
